A KEGG organism pathway
Organism: Hydrogenovibrio crunogenus (Prokaryotes > Bacteria > other Gammaproteobacteria > Hydrogenovibrio)
Projected from a reference pathway through KEGG orthologs, so not all of it need apply to this organism.
Only part of this genome's gene assignments is listed here.

[Genes]
  Tcr_1324: Glycosyl hydrolase [K01186; EC 3.2.1.18]

Name of this pathway: Other glycan degradation - Hydrogenovibrio crunogenus
KEGG pathway tcx00511
Class: Metabolism > Glycan biosynthesis and metabolism
